Tricarboxylic acid cycle in Spirosoma telluris

Class: Carbohydrate metabolism. Proteins placed by automatic annotation (unreviewed entries).

Sub-pathway: (S)-malate from fumarate
Step 1 of 1: fumarate hydratase (EC 4.2.1.2). Genes: fumC (HMF3257_08030, A0A327NFZ6)
  (S)-malate = fumarate + H2O [RHEA:12460]

Sub-pathway: isocitrate from oxaloacetate
Step 2 of 2: aconitate hydratase (EC 4.2.1.3). Genes: HMF3257_05520 (A0A327NJ44)
  citrate = D-threo-isocitrate [RHEA:10336]

Sub-pathway: succinate from succinyl-CoA (ligase route)
Step 1 of 1: succinate--CoA ligase (ADP-forming) (EC 6.2.1.5); succinate--CoA ligase (GDP-forming) (EC 6.2.1.4). Genes: sucD (HMF3257_13245, A0A327NJE1)
  succinate + ATP + CoA = succinyl-CoA + ADP + phosphate [RHEA:17661]
  GTP + succinate + CoA = succinyl-CoA + GDP + phosphate [RHEA:22120]
